# Protein degradation > peptide tagging > Ubiquitin (UBQ)-anchor addition (ubiquitylation) > UBQ-ligase E3 activities > Cullin-based ubiquitylation complexes > CUL4-DDB1 ubiquitination complexes > COP10-DET1 (CDD) subcomplex

Organism: Ostreococcus lucimarinus
Source: MapMan bin assignment (Mercator4 X4, Ensembl Plants 39)

Protein degradation > peptide tagging > Ubiquitin (UBQ)-anchor addition (ubiquitylation) > UBQ-ligase E3 activities > Cullin-based ubiquitylation complexes > CUL4-DDB1 ubiquitination complexes > COP10-DET1 (CDD) subcomplex > COP10 E2 conjugating component (1):
OSTLU_38392

Protein degradation > peptide tagging > Ubiquitin (UBQ)-anchor addition (ubiquitylation) > UBQ-ligase E3 activities > Cullin-based ubiquitylation complexes > CUL4-DDB1 ubiquitination complexes > COP10-DET1 (CDD) subcomplex > DDB1 core adaptor component (1):
- OSTLU_26305 (predicted protein)

Protein degradation > peptide tagging > Ubiquitin (UBQ)-anchor addition (ubiquitylation) > UBQ-ligase E3 activities > Cullin-based ubiquitylation complexes > CUL4-DDB1 ubiquitination complexes > COP10-DET1 (CDD) subcomplex > DET1 regulator component (1):
OSTLU_16748

Identifier: 19.4.1.5.4.3.2
Parent bin: Protein degradation > peptide tagging > Ubiquitin (UBQ)-anchor addition (ubiquitylation) > UBQ-ligase E3 activities > Cullin-based ubiquitylation complexes > CUL4-DDB1 ubiquitination complexes
Child terms with annotated genes: Protein degradation > peptide tagging > Ubiquitin (UBQ)-anchor addition (ubiquitylation) > UBQ-ligase E3 activities > Cullin-based ubiquitylation complexes > CUL4-DDB1 ubiquitination complexes > COP10-DET1 (CDD) subcomplex > COP10 E2 conjugating component (1); Protein degradation > peptide tagging > Ubiquitin (UBQ)-anchor addition (ubiquitylation) > UBQ-ligase E3 activities > Cullin-based ubiquitylation complexes > CUL4-DDB1 ubiquitination complexes > COP10-DET1 (CDD) subcomplex > DDB1 core adaptor component (1); Protein degradation > peptide tagging > Ubiquitin (UBQ)-anchor addition (ubiquitylation) > UBQ-ligase E3 activities > Cullin-based ubiquitylation complexes > CUL4-DDB1 ubiquitination complexes > COP10-DET1 (CDD) subcomplex > DET1 regulator component (1)
